Glycogen biosynthesis in Aeriscardovia aeriphila

Class: Glycan biosynthesis. Proteins placed by automatic annotation (unreviewed entries).

Other members. Genes: glgB (AEAE_0402, A0A261FA02)
